EMBL GEMs Corynebacterium resistens DSM 45100: Glycolysis / Gluconeogenesis
Organism: Corynebacterium resistens DSM 45100
22 reactions and 25 genes.
The model file names no subsystems; reactions are grouped by the subsystem or pathway that their identifiers have in BiGG, VMH, KEGG or MetaCyc, so a group may be only a fragment of its pathway.

- Ethanol + Nicotinamide adenine dinucleotide phosphate ⇌ Acetaldehyde + H+ + Nicotinamide adenine dinucleotide phosphate - reduced in the cytosol. Alcohol dehydrogenase (ethanol, NADP) (EC 1.1.1.1, 1.1.1.184, 1.1.1.2), encoded by WP_084767569.1.
- D-Glycerate 2-phosphate ⇌ H2O + Phosphoenolpyruvate in the cytosol. Enolase (EC 4.2.1.11), encoded by WP_013888958.1.
- ADP + H+ + Phosphoenolpyruvate → ATP + Pyruvate in the cytosol. Pyruvate kinase (EC 2.7.1.40), encoded by WP_013888217.1.
- L-Lactate + Nicotinamide adenine dinucleotide ⇌ H+ + Nicotinamide adenine dinucleotide - reduced + Pyruvate in the cytosol. L-lactate dehydrogenase (EC 1.1.1.27), encoded by WP_013887899.1.
- Coenzyme A + Nicotinamide adenine dinucleotide + Pyruvate → Acetyl-CoA + CO2 + Nicotinamide adenine dinucleotide - reduced in the cytosol. Pyruvate dehydrogenase (EC 2.3.1.12), encoded by WP_013888086.1 and WP_013888120.1 and WP_042380878.1.
- Beta D glucose 6 phosphate ⇌ D-Fructose 6-phosphate in the cytosol. Glucose 6 phosphate isomerase (EC 5.3.1.9), no gene assigned.
- D-Fructose 6-phosphate + Diphosphate → D-Fructose 1,6-bisphosphate + H+ + Phosphate in the cytosol. Phosphofructokinase (ppi-dependent (EC 2.7.1.90), no gene assigned.
- D-Fructose 1,6-bisphosphate ⇌ Dihydroxyacetone phosphate + Glyceraldehyde 3-phosphate in the cytosol. Fructose-bisphosphate aldolase (EC 4.1.2.13), encoded by WP_013887677.1.
- Dihydroxyacetone phosphate ⇌ Glyceraldehyde 3-phosphate in the cytosol. Triose-phosphate isomerase (EC 5.3.1.1), encoded by WP_013888451.1.
- Glyceraldehyde 3-phosphate + Nicotinamide adenine dinucleotide + Phosphate ⇌ 3-Phospho-D-glyceroyl phosphate + H+ + Nicotinamide adenine dinucleotide - reduced in the cytosol. Glyceraldehyde-3-phosphate dehydrogenase (EC 1.2.1.59), encoded by WP_013888352.1 or WP_013888453.1.
- 3-Phospho-D-glycerate + ATP ⇌ 3-Phospho-D-glyceroyl phosphate + ADP in the cytosol. Phosphoglycerate kinase (EC 2.7.2.3), encoded by WP_042379134.1.
- D-Fructose 1,6-bisphosphate + H2O → D-Fructose 6-phosphate + Phosphate in the cytosol. Fructose-bisphosphatase (EC 3.1.3.11), encoded by WP_013887761.1 or WP_013888930.1.
- D-Glucose 6-phosphate ⇌ D-Fructose 6-phosphate in the cytosol. Glucose-6-phosphate isomerase (EC 5.3.1.9), encoded by WP_013887756.1.
- Nicotinamide adenine dinucleotide + Dihydrolipolprotein → H+ + Nicotinamide adenine dinucleotide - reduced + Lipoylprotein in the cytosol. Glycine-cleavage complex (EC 1.8.1.4), no gene assigned.
- ATP + D-Glucose → ADP + D-Glucose 6-phosphate + H+ in the cytosol. Hexokinase (D-glucose:ATP) (EC 2.7.1.2), encoded by WP_013888144.1.
- GTP + Oxaloacetate → CO2 + GDP + Phosphoenolpyruvate in the cytosol. PEPCK re (EC 4.1.1.32), encoded by WP_042378840.1.
- D-Glycerate 2-phosphate ⇌ 3-Phospho-D-glycerate in the cytosol. Phosphoglycerate mutase (EC 5.4.2.12), encoded by WP_013888027.1 or WP_013888093.1 or WP_013889278.1 or WP_042378831.1 or WP_042379669.1.
- Glycogen → Branching glycogen in the cytosol. 1,4-alpha-glucan branching enzyme (glycogen -> bglycogen) (EC 2.4.1.18), encoded by WP_013888773.1.
- Branching glycogen → Glycogen in the cytosol. Glycogen debranching enzyme (bglycogen -> glycogen) (EC 2.4.1.18), encoded by WP_013888197.1.
- Glycogen + Phosphate → D-Glucose 1-phosphate in the cytosol. Glycogen phosphorylase, encoded by WP_013888773.1.
- ATP + D-Glucose 1-phosphate + H+ → ADPglucose + Diphosphate in the cytosol. Glucose-1-phosphate adenylyltransferase (EC 2.7.7.27), encoded by WP_084767630.1.
- ADPglucose → ADP + Glycogen + H+ in the cytosol. Glycogen synthase (ADPGlc) (EC 2.4.1.21), no gene assigned.

Genes: WP_084767569.1, WP_013888958.1, WP_013887677.1, WP_013887761.1, WP_013888930.1, WP_013888352.1, WP_013888453.1, WP_013888773.1, WP_013888197.1, WP_084767630.1, WP_013888144.1, WP_013887899.1, WP_013888086.1, WP_013888120.1, WP_042380878.1, WP_042378840.1, WP_013887756.1, WP_042379134.1, WP_013888027.1, WP_013888093.1, WP_013889278.1, WP_042378831.1, WP_042379669.1, WP_013888217.1, WP_013888451.1